Organism: Burkholderia plantarii. Proteins placed by automatic annotation (unreviewed entries).

Sub-pathway: 1-deoxy-D-xylulose 5-phosphate from D-glyceraldehyde 3-phosphate and pyruvate
Step 1 of 1: 1-deoxy-D-xylulose-5-phosphate synthase (EC 2.2.1.7). Genes: dxs (BGL_1c10930, A0A0B6RX30), dxs (BGL_2c21450, A0A0B6SD87)
  D-glyceraldehyde 3-phosphate + pyruvate + H(+) = 1-deoxy-D-xylulose 5-phosphate + CO2 [RHEA:12605]

Pathway: 1-deoxy-D-xylulose 5-phosphate biosynthesis (metabolic intermediate biosynthesis) in Burkholderia plantarii.
